L-proline biosynthesis in Filimonas lacunae

Class: Amino-acid biosynthesis. Proteins placed by automatic annotation (unreviewed entries).

Sub-pathway: L-glutamate 5-semialdehyde from L-glutamate
Step 2 of 2: glutamate-5-semialdehyde dehydrogenase (EC 1.2.1.41). Genes: proA (SAMN05421788_108261, A0A173MDL7)
  L-glutamate 5-semialdehyde + phosphate + NADP(+) = L-glutamyl 5-phosphate + NADPH + H(+) [RHEA:19541]

Sub-pathway: L-proline from L-glutamate 5-semialdehyde
Step 1 of 1: pyrroline-5-carboxylate reductase (EC 1.5.1.2). Genes: proC (SAMN05421788_10171, A0A173MMB7)
  L-proline + NADP(+) = (S)-1-pyrroline-5-carboxylate + NADPH + 2 H(+) [RHEA:14109]
  L-proline + NAD(+) = (S)-1-pyrroline-5-carboxylate + NADH + 2 H(+) [RHEA:14105]

Not placed at a step:
Other members. Genes: SAMN05421788_11241 (A0A173MLG4)
